MapMan bin: Redox homeostasis > thiol-based redox regulation > methionine sulfoxide reductase activities > methionine S-enantiomer sulfoxide reductase (MsrA)
Species: Hordeum vulgare
Database: MapMan bin assignment (PLAZA 5.0)
Identifier: 10.4.4.1
Parent bin: Redox homeostasis > thiol-based redox regulation > methionine sulfoxide reductase activities

Genes assigned to this bin (3):
- Horvu_MOREX_1H01G351100
- Horvu_MOREX_2H01G501600
- Horvu_MOREX_7H01G081600
